# Carbohydrate metabolism > sucrose metabolism > triose-phosphate translocation > triose phosphate:phosphate translocator

Organism: Chenopodium quinoa
Source: MapMan bin assignment (PLAZA 5.0)

Genes assigned to this bin (2):
- LOC110693671 (triose phosphate/phosphate translocator, chloroplastic-like)
- AUR62031073

Identifier: 3.1.1.1
Parent bin: Carbohydrate metabolism > sucrose metabolism > triose-phosphate translocation
